Glycerolipid metabolism in Prevotella lascolaii (metagenomic species pangenome msp_0260)
Subsystem of Gut microbiome atlas model msp_0260, a genome-scale metabolic model of Prevotella lascolaii (metagenomic species pangenome msp_0260). It holds 8 reactions.
The model file names no subsystems; reactions are grouped by the subsystem or pathway that their identifiers have in BiGG, VMH, KEGG or MetaCyc, so a group may be only a fragment of its pathway.

1. Glycerol:NAD+ oxidoreductase (rxn00763), EC 1.1.1.1, 1.1.1.2, 1.1.1.21, 1.1.1.72
   NADH + H+ + D-Glyceraldehyde => NAD + Glycerol  (cytosol)

2. ATP:glycerol 3-phosphotransferase (rxn00615), EC 2.7.1.30
   ATP + Glycerol => ADP + Glycerol-3-phosphate  (cytosol)

3. acyl-CoA:sn-glycerol-3-phosphate 1-O-acyltransferase (rxn05901), EC 2.3.1.15
   Glycerol-3-phosphate + Acyl-CoA => CoA + 1-Acyl-sn-glycerol 3-phosphate  (cytosol)

4. 1-acylglycerol-3-phosphate O-acyltransferase (rxn06140), EC 2.3.1.51
   1-Acyl-sn-glycerol 3-phosphate + Acyl-CoA => CoA + 1,2-diacyl-sn-glycerol 3-phosphate  (cytosol)

5. Glycerol:NADP+ oxidoreductase (rxn00765), EC 1.1.1.1, 1.1.1.2, 1.1.1.21, 1.1.1.72
   NADPH + H+ + D-Glyceraldehyde => NADP + Glycerol  (cytosol)

6. Phosphatidylglycerol:membrane-derived-oligosaccharide-D-glucose (rxn06850), EC 2.7.8.20
   Phosphatidylglycerol + Diglucosyl-diacylglycerol <=> 1,2-Diacyl-sn-glycerol + Glycerophosphoglycoglycerolipid  (cytosol)

7. ATP:1,2-diacylglycerol 3-phosphotransferase (rxn06139), EC 2.7.1.107
   ATP + 1,2-Diacyl-sn-glycerol => ADP + 1,2-diacyl-sn-glycerol 3-phosphate  (cytosol)

8. Digalactosyl-diacylglycerol galactohydrolase (rxn11609), EC 3.2.1.22
   H2O + DGDG => Galactose + MGDG  (cytosol)